L-isoleucine biosynthesis in Pseudaminobacter salicylatoxidans

Class: Amino-acid biosynthesis. Proteins placed by automatic annotation (unreviewed entries).

Sub-pathway: 2-oxobutanoate from L-threonine
Step 1 of 1: threonine ammonia-lyase (EC 4.3.1.19). Genes: ilvA (C7441_11559, A0A316BYD3)
  L-threonine = 2-oxobutanoate + NH4(+) [RHEA:22108]

Sub-pathway: 2-oxobutanoate from pyruvate
Step 1 of 3: (R)-citramalate synthase (EC 2.3.3.21). Genes: C7441_103100 (A0A316C670)
  pyruvate + acetyl-CoA + H2O = (3R)-citramalate + CoA + H(+) [RHEA:19045]

Sub-pathway: L-isoleucine from 2-oxobutanoate
Step 1 of 4: acetolactate synthase (EC 2.2.1.6). Genes: C7441_107150 (A0A316C2M9), C7441_107151 (A0A316C2R2)
  2 pyruvate + H(+) = (2S)-2-acetolactate + CO2 [RHEA:25249]
Step 2 of 4: ketol-acid reductoisomerase (NADP(+)) (EC 1.1.1.86); ketol-acid reductoisomerase [NAD(P)(+)] (EC 1.1.1.383). Genes: ilvC (C7441_107166, A0A316C2N4)
  (2R)-2,3-dihydroxy-3-methylbutanoate + NADP(+) = (2S)-2-acetolactate + NADPH + H(+) [RHEA:22068]
  (2R,3R)-2,3-dihydroxy-3-methylpentanoate + NADP(+) = (S)-2-ethyl-2-hydroxy-3-oxobutanoate + NADPH + H(+) [RHEA:13493]
Step 3 of 4: dihydroxy-acid dehydratase (EC 4.2.1.9). Genes: ilvD (C7441_1074, A0A316C279)
  (2R)-2,3-dihydroxy-3-methylbutanoate = 3-methyl-2-oxobutanoate + H2O [RHEA:24809]
  (2R,3R)-2,3-dihydroxy-3-methylpentanoate = (S)-3-methyl-2-oxopentanoate + H2O [RHEA:27694]
Step 4 of 4: branched-chain-amino-acid transaminase (EC 2.6.1.42). Genes: ilvE (C7441_12049, A0A316BQZ5), C7441_110136 (A0A316C0T5)
  L-leucine + 2-oxoglutarate = 4-methyl-2-oxopentanoate + L-glutamate [RHEA:18321]
  L-valine + 2-oxoglutarate = 3-methyl-2-oxobutanoate + L-glutamate [RHEA:24813]
  L-isoleucine + 2-oxoglutarate = (S)-3-methyl-2-oxopentanoate + L-glutamate [RHEA:24801]
